Pathway: Caprolactam degradation - Nitratireductor mangrovi
KEGG pathway niy00930
Organism: Nitratireductor mangrovi (Prokaryotes > Bacteria > Alphaproteobacteria > Nitratireductor)
Projected from a reference pathway through KEGG orthologs, so not all of it need apply to this organism.
Class: Metabolism > Xenobiotics biodegradation and metabolism

[Reactions]
- epsilon-Caprolactone => 6-Hydroxyhexanoic acid. epsilon-Caprolactone + H2O <=> 6-Hydroxyhexanoic acid (R03751, EC 3.1.1.17). Catalysed by gluconolactonase: FQ775_18800.
- 5-Carboxy-2-pentenoyl-CoA => (3S)-3-Hydroxyadipyl-CoA. 5-Carboxy-2-pentenoyl-CoA + H2O <=> (3S)-3-Hydroxyadipyl-CoA (R06942, EC 4.2.1.17). Catalysed by enoyl-CoA hydratase: FQ775_13170; 3-hydroxyacyl-CoA dehydrogenase / enoyl-CoA hydratase / 3-hydroxybutyryl-CoA epimerase: FQ775_05310, FQ775_07740.
- (3S)-3-Hydroxyadipyl-CoA => 3-Oxoadipyl-CoA. (3S)-3-Hydroxyadipyl-CoA + NAD+ <=> 3-Oxoadipyl-CoA + NADH + H+ (R06941, EC 1.1.1.35). Catalysed by 3-hydroxyacyl-CoA dehydrogenase / enoyl-CoA hydratase / 3-hydroxybutyryl-CoA epimerase: FQ775_05310, FQ775_07740.
